# Glycerophospholipid metabolism - Paraneptunicella aestuarii
KEGG pathway paew00564
Organism: Paraneptunicella aestuarii (Prokaryotes > Bacteria > other Gammaproteobacteria > Paraneptunicella)
Genes are placed on KEGG's reference pathway by orthology. The organism may not use every step.
Class: Metabolism > Lipid metabolism

[Phosphatidylethanolamine (PE) biosynthesis, PA => PS => PE (module M00093, complete in this genome)]
1. Phosphatidate => CDP-diacylglycerol. CTP + Phosphatidate <=> Diphosphate + CDP-diacylglycerol (R01799, EC 2.7.7.41). Catalysed by phosphatidate cytidylyltransferase: KIH87_04955.
2. CDP-diacylglycerol => Phosphatidylserine. CDP-diacylglycerol + L-Serine <=> CMP + Phosphatidylserine (R01800, EC 2.7.8.8). Catalysed by CDP-diacylglycerol---serine O-phosphatidyltransferase: pssA (KIH87_06300).
3. Phosphatidylserine => Phosphatidylethanolamine. Phosphatidylserine <=> Phosphatidylethanolamine + CO2 (R02055, EC 4.1.1.65). Catalysed by phosphatidylserine decarboxylase: KIH87_12315, psd (KIH87_19100).

[Further reactions]
- 1,2-Diacyl-sn-glycerol => Phosphatidate. ATP + 1,2-Diacyl-sn-glycerol <=> ADP + Phosphatidate (R02240, EC 2.7.1.107). Catalysed by diacylglycerol kinase (ATP): KIH87_02875.
- Phosphatidylcholine => 1-Acyl-sn-glycero-3-phosphocholine. Phosphatidylcholine + H2O <=> 1-Acyl-sn-glycero-3-phosphocholine + Fatty acid (R01315, EC 3.1.1.4). Catalysed by phospholipase A1/A2: KIH87_02100.
- Phosphatidylcholine => 2-Acyl-sn-glycero-3-phosphocholine. Phosphatidylcholine + H2O <=> 2-Acyl-sn-glycero-3-phosphocholine + Fatty acid (R01316, EC 3.1.1.32). Catalysed by phospholipase A1/A2: KIH87_02100.
- sn-Glycero-3-phosphocholine => sn-Glycerol 3-phosphate + Choline. sn-Glycero-3-phosphocholine + H2O <=> Choline + sn-Glycerol 3-phosphate (R01030, EC 3.1.4.46). Catalysed by glycerophosphoryl diester phosphodiesterase: glpQ (KIH87_14450), KIH87_19110.
- sn-Glycerol 3-phosphate <=> Glycerone phosphate. sn-Glycerol 3-phosphate + NAD+ <=> Glycerone phosphate + NADH + H+ (R00842, EC 1.1.1.94). Catalysed by glycerol-3-phosphate dehydrogenase (NAD(P)+): gpsA (KIH87_19215).
- sn-Glycerol 3-phosphate <=> Glycerone phosphate. sn-Glycerol 3-phosphate + NADP+ <=> Glycerone phosphate + NADPH + H+ (R00844, EC 1.1.1.94). Catalysed by glycerol-3-phosphate dehydrogenase (NAD(P)+): gpsA.
- sn-Glycerol 3-phosphate <=> Glycerone phosphate. sn-Glycerol 3-phosphate + FAD <=> Glycerone phosphate + FADH2 (R00848, EC 1.1.5.3). Catalysed by glycerol-3-phosphate dehydrogenase: KIH87_11290.
- sn-Glycerol 3-phosphate => 1-Acyl-sn-glycerol 3-phosphate. sn-Glycerol 3-phosphate + Acyl-CoA <=> 1-Acyl-sn-glycerol 3-phosphate + CoA (R00851, EC 2.3.1.15). Catalysed by glycerol-3-phosphate O-acyltransferase: plsB (KIH87_00350).
- sn-Glycerol 3-phosphate => CDP-glycerol. CTP + sn-Glycerol 3-phosphate <=> Diphosphate + CDP-glycerol (R00856, EC 2.7.7.39). Catalysed by glycerol-3-phosphate cytidylyltransferase: KIH87_03885.
- sn-Glycerol 3-phosphate => 1-Acyl-sn-glycerol 3-phosphate. Acyl phosphate + sn-Glycerol 3-phosphate <=> 1-Acyl-sn-glycerol 3-phosphate + Orthophosphate (R12241, EC 2.3.1.275). Catalysed by acyl phosphate:glycerol-3-phosphate acyltransferase: plsY (KIH87_15320).
- Phosphatidylserine => 2-Acyl-sn-glycero-3-phosphoserine. Phosphatidylserine + H2O <=> 2-Acyl-sn-glycero-3-phosphoserine + Fatty acid (R04034, EC 3.1.1.32). Catalysed by phospholipase A1/A2: KIH87_02100.
- Phosphatidylethanolamine => 1-Acyl-sn-glycero-3-phosphoethanolamine. Phosphatidylethanolamine + H2O <=> 1-Acyl-sn-glycero-3-phosphoethanolamine + Fatty acid (R02053, EC 3.1.1.4). Catalysed by phospholipase A1/A2: KIH87_02100.
- sn-Glycero-3-phosphoethanolamine => Ethanolamine + sn-Glycerol 3-phosphate. sn-Glycero-3-phosphoethanolamine + H2O <=> Ethanolamine + sn-Glycerol 3-phosphate (R01470, EC 3.1.4.46). Catalysed by glycerophosphoryl diester phosphodiesterase: glpQ, KIH87_19110.
- Phosphatidylethanolamine => 2-Acyl-sn-glycero-3-phosphoethanolamine. Phosphatidylethanolamine + H2O <=> 2-Acyl-sn-glycero-3-phosphoethanolamine + Fatty acid (R02054, EC 3.1.1.32). Catalysed by phospholipase A1/A2: KIH87_02100.
- CDP-diacylglycerol => Phosphatidylglycerophosphate. CDP-diacylglycerol + sn-Glycerol 3-phosphate <=> CMP + Phosphatidylglycerophosphate (R01801, EC 2.7.8.5). Catalysed by CDP-diacylglycerol---glycerol-3-phosphate 3-phosphatidyltransferase: pgsA (KIH87_11155).
- Phosphatidylglycerophosphate => Phosphatidylglycerol. Phosphatidylglycerophosphate + H2O <=> Phosphatidylglycerol + Orthophosphate (R02029, EC 3.1.3.27). Catalysed by phosphatidylglycerophosphatase A: KIH87_12560.

[Other genes on the map]
- KIH87_02265: alpha/beta fold hydrolase [K01048; EC 3.1.1.5]

[Modules complete in this genome]
- Phosphatidylethanolamine (PE) biosynthesis, PA => PS => PE (M00093)
